TCA cycle in Buttiauxella 3AFRM03

Genome GCF_003675305.1 (Gammaproteobacteria); 15 of 16 orthologous groups present.

- GltA, Citrate synthase (COG0372; EC 2.3.3.16): D8682_RS22720 (WP_064544847.1, 428 aa)
- AcnA, Aconitase A (COG1048; EC 4.2.1.3): D8682_RS03720 (WP_064546362.1, 891 aa)
- AcnB, Aconitase B (COG1049; EC 4.2.1.3): D8682_RS11375 (WP_121814292.1, 865 aa)
- Icd, Isocitrate dehydrogenase (COG0538; EC 1.1.1.42): D8682_RS24610 (WP_064547705.1, 416 aa)
- LeuB, Isocitrate dehydrogenase (COG0473; EC 1.1.1.42): D8682_RS11615 (WP_064539956.1, 363 aa)
- SucA, 2-oxoglutarate dehydrogenase complex, dehydrogenase (E1) component (COG0567; EC 1.2.4.2): D8682_RS22745 (WP_064544857.1, 935 aa)
- SucD, Succinyl-CoA synthetase, alpha subunit (COG0074; EC 6.2.1.5): D8682_RS09610 (WP_064548861.1, 516 aa), D8682_RS22760 (WP_064544863.1, 290 aa)
- SucC, Succinyl-CoA synthetase, beta subunit (COG0045; EC 6.2.1.5): D8682_RS22755 (WP_064544861.1, 388 aa)
- SdhA, Succinate dehydrogenase, flavoprotein subunit (COG1053; EC 1.3.5.1): D8682_RS13355 (WP_064540790.1, 597 aa), D8682_RS22735 (WP_121815192.1, 588 aa)
- SdhB/FrdB, Succinate dehydrogenase, Fe-S protein subunit (COG0479; EC 1.3.5.1): D8682_RS13360 (WP_064540792.1, 245 aa), D8682_RS22740 (WP_121815193.1, 238 aa)
- TtdA, Fumarate hydratase class I, N-terminal domain (COG1951; EC 4.2.1.2): D8682_RS01665 (WP_121813332.1, 548 aa), D8682_RS20760 (WP_064544033.1, 550 aa)
- FumA, Fumarate hydratase class I, C-terminal domain (COG1838; EC 4.2.1.2): D8682_RS01665 (WP_121813332.1, 548 aa), D8682_RS20760 (WP_064544033.1, 550 aa)
- FumC, Fumarase hydratase, class II (COG0114; EC 4.2.1.2): D8682_RS01670 (WP_121813333.1, 465 aa)
- Mdh, Malate dehydrogenase (COG0039; EC 1.1.1.37): D8682_RS17865 (WP_064543062.1, 312 aa)
- AllD, Malate dehydrogenase (COG2055; EC 1.1.1.37): D8682_RS02975 (WP_121813492.1, 336 aa)
Not found in this genome: IcdM (COG2838)
